Organism: Lotus japonicus
Source: MapMan bin assignment (PLAZA 5.0)

Genes assigned to this bin (3):
- Lj1g0003596
- Lj5g0009546
- Lj6g0010194

MapMan bin: Cell cycle organisation > germline development > male germ cell division > E3 ubiquitin protein ligase (APD)
Identifier: 13.7.1.4
Parent bin: Cell cycle organisation > germline development > male germ cell division
